Phosphatidylethanolamine biosynthesis in Bradyrhizobium icense

Class: Phospholipid metabolism. Proteins placed by automatic annotation (unreviewed entries).

Sub-pathway: phosphatidylethanolamine from CDP-diacylglycerol
Step 2 of 2: phosphatidylserine decarboxylase (EC 4.1.1.65). Genes: psd (LMTR13_14800, A0A1B1UEQ1)
  a 1,2-diacyl-sn-glycero-3-phospho-L-serine + H(+) = a 1,2-diacyl-sn-glycero-3-phosphoethanolamine + CO2 [RHEA:20828]

Not placed at a step:
Other members. Genes: LMTR13_31705 (A0A1B1UMN6)
